N-acetylmuramate degradation in Cyclonatronum proteinivorum

Class: Amino-sugar metabolism. Proteins placed by automatic annotation (unreviewed entries).

Member: N-acetylmuramic acid 6-phosphate etherase (EC 4.2.1.126). Genes: murQ (CYPRO_2096, A0A345ULJ3)
  N-acetyl-D-muramate 6-phosphate + H2O = N-acetyl-D-glucosamine 6-phosphate + (R)-lactate [RHEA:26410]
